Phosphatidylethanolamine biosynthesis in Ichthyophthirius multifiliis

Class: Phospholipid metabolism. Proteins placed by automatic annotation (unreviewed entries).

Other members. Genes: IMG5_108990 (G0QTJ9), IMG5_125800 (G0QVS2), IMG5_126990 (G0QVV5)
